Vitamin B2 metabolism in Bacillus cereus FORC 005
Subsystem of AGORA2 Bacillus cereus FORC 005, a genome-scale metabolic model of Bacillus cereus FORC 005, version 2.01. It holds 12 reactions and 12 genes.

1. 3,4-Dihydroxy-2-butanone-4-phosphate synthase (DB4PS), EC 4.1.99.12
   D-ribulose 5-phosphate(2-) => 3,4-dihydroxy-2-butanone 4-phosphate + Formate + H+  (cytosol)
   Genes: Bacillus_cereus_FORC_005__.RAST.CDS.4085 and Bacillus_cereus_FORC_005__.RAST.CDS.4085
   MetaNetX MNXR26412

2. riboflavin synthase (RBFSa), EC 2.5.1.9
   4-(1-D-Ribitylamino)-5-aminouracil + 3,4-dihydroxy-2-butanone 4-phosphate => 6,7-Dimethyl-8-(1-D-ribityl)lumazine + 2 H2O + phosphate  (cytosol)
   Genes: Bacillus_cereus_FORC_005__.RAST.CDS.4086
   MetaNetX MNXR82301

3. riboflavin synthase (RBFSb), EC 2.5.1.9
   2 6,7-Dimethyl-8-(1-D-ribityl)lumazine => 4-(1-D-Ribitylamino)-5-aminouracil + Riboflavin  (cytosol)
   Genes: Bacillus_cereus_FORC_005__.RAST.CDS.4084
   MetaNetX MNXR84099

4. Riboflavin Kinase (RBFK), EC 2.7.1.26
   ATP + Riboflavin => ADP + FMN + H+  (cytosol)
   Genes: Bacillus_cereus_FORC_005__.RAST.CDS.3776 and Bacillus_cereus_FORC_005__.RAST.CDS.3776
   KEGG R00549; MetaNetX MNXR103429

5. FMN Adenylyltransferase (FMNAT), EC 2.7.7.2
   ATP + FMN + H+ => FAD + Diphosphate  (cytosol)
   Genes: Bacillus_cereus_FORC_005__.RAST.CDS.3776 and Bacillus_cereus_FORC_005__.RAST.CDS.3776
   Rhea 17240; KEGG R00161; MetaNetX MNXR95501

6. Ferroxidase (FERO), EC 1.16.3.1
   4 Fe2+ + 4 H+ + O2 => 4 Fe3+ + 2 H2O  (cytosol)
   Genes: Bacillus_cereus_FORC_005__.RAST.CDS.5013 or Bacillus_cereus_FORC_005__.RAST.CDS.1966
   MetaNetX MNXR2250

7. GTP cyclohydrolase II (GTPCII), EC 3.5.4.25
   GTP + 3 H2O => 2,5-Diamino-6-hydroxy-4-(5-phosphoribosylamino)-pyrimidine + Formate + 2 H+ + Diphosphate  (cytosol)
   Genes: Bacillus_cereus_FORC_005__.RAST.CDS.4085
   MetaNetX MNXR2835

8. diaminohydroxyphosphoribosylaminopyrimidine deaminase (DHPPDA), EC 3.5.4.26
   2,5-Diamino-6-hydroxy-4-(5-phosphoribosylamino)-pyrimidine + H2O + H+ => 5-Amino-6-(5-phosphoribosylamino)uracil + Ammonium  (cytosol)
   Genes: Bacillus_cereus_FORC_005__.RAST.CDS.4083 and Bacillus_cereus_FORC_005__.RAST.CDS.4083
   MetaNetX MNXR82287

9. 5-amino-6-(5-phosphoribosylamino)uracil reductase (APRAUR), EC 1.1.1.193
   5-Amino-6-(5-phosphoribosylamino)uracil + H+ + NADPH => 5-Amino-6-(5-phosphoribitylamino)uracil + NADP+  (cytosol)
   Genes: Bacillus_cereus_FORC_005__.RAST.CDS.4083
   MetaNetX MNXR745

10. pyrimidine phosphatase (PMDPHT), EC 3.1.3.-
   5-Amino-6-(5-phosphoribitylamino)uracil + H2O => 4-(1-D-Ribitylamino)-5-aminouracil + phosphate  (cytosol)
   MetaNetX MNXR4352

11. GTP diphosphokinase (GTPDPK), EC 2.7.6.5
   ATP + GTP => AMP + Guanosine 3-diphosphate 5-triphosphate + H+  (cytosol)
   Genes: Bacillus_cereus_FORC_005__.RAST.CDS.4385 or (Bacillus_cereus_FORC_005__.RAST.CDS.4323 or Bacillus_cereus_FORC_005__.RAST.CDS.1132)
   MetaNetX MNXR69192

12. 5-Nucleotidase (dTMP) (NTD5_a), EC 3.1.3.35, 3.1.3.5, 3.1.3.89
   H2O + NMN => phosphate + N-Ribosylnicotinamide  (cytosol)
   Genes: Bacillus_cereus_FORC_005__.RAST.CDS.4074 or Bacillus_cereus_FORC_005__.RAST.CDS.3122
   MetaNetX MNXR15016